Organism: Vibrio mimicus. Proteins placed by automatic annotation (unreviewed entries).

Sub-pathway: D-glycero-alpha-D-manno-heptose 7-phosphate and D-glycero-beta-D-manno-heptose 7-phosphate from sedoheptulose 7-phosphate
Step 1 of 1: D-sedoheptulose-7-phosphate isomerase (EC 5.3.1.28). Genes: gmhA (AL544_016205, A0A1D8SDK8), gmhA (AL544_010235, A0A2J9UY30)
  2 D-sedoheptulose 7-phosphate = D-glycero-alpha-D-manno-heptose 7-phosphate + D-glycero-beta-D-manno-heptose 7-phosphate [RHEA:27489]

Pathway: D-glycero-D-manno-heptose 7-phosphate biosynthesis (carbohydrate biosynthesis) in Vibrio mimicus.
